Organism: Illadopsis cleaveri. Proteins placed by automatic annotation (unreviewed entries).

Sub-pathway: L-homocysteine from S-adenosyl-L-homocysteine
Step 1 of 1: adenosylhomocysteinase (EC 3.13.2.1). Genes: Ahcyb (ILLCLE_R03872, A0A7L1BF63)
  S-adenosyl-L-homocysteine + H2O = L-homocysteine + adenosine [RHEA:21708]

Pathway: L-homocysteine biosynthesis (amino-acid biosynthesis) in Illadopsis cleaveri.
